Organism: Isoptericola jiangsuensis. Proteins placed by automatic annotation (unreviewed entries).

Member: apolipoprotein N-acyltransferase (EC 2.3.1.269). Genes: lnt (ATJ88_1883, A0A2A9EYG2)
  N-terminal S-1,2-diacyl-sn-glyceryl-L-cysteinyl-[lipoprotein] + a glycerophospholipid = N-acyl-S-1,2-diacyl-sn-glyceryl-L-cysteinyl-[lipoprotein] + a 2-acyl-sn-glycero-3-phospholipid + H(+) [RHEA:48228]

Pathway: lipoprotein biosynthesis (N-acyl transfer) (protein modification) in Isoptericola jiangsuensis.
